Lipoprotein biosynthesis (signal peptide cleavage) in Nocardia macrotermitis

Class: Protein modification. Proteins placed by automatic annotation (unreviewed entries).

Other members. Genes: lspA (NRB20_43740, A0A7K0D8R8)
